Organism: Afipia carboxidovorans OM5, genome GCF_000218565.1 (Alphaproteobacteria); 1 of 11 orthologous groups of one pathway present.

- EccA, AAA family ATPase, includes type VII secretion system ATPase EccA (COG1223): OCA5_RS08270 (WP_012563548.1, 298 aa)
Not found in this genome: EccB (COG6049), EccC (COG6062), EccE (COG6050), EspE (COG6052), EspF (COG6053), EspG (COG6054), EspH (COG6055), EspJ (COG6056), EspK (COG6057), EssA (COG6051)

Pathway or system: Type VII secretion system.
